One subsystem of EMBL GEMs Tepidiphilus margaritifer DSM 15129, a genome-scale metabolic model of Tepidiphilus margaritifer DSM 15129: 11 reactions and 16 genes.
The model file names no subsystems; reactions are grouped by the subsystem or pathway that their identifiers have in BiGG, VMH, KEGG or MetaCyc, so a group may be only a fragment of its pathway.

reaction | equation | compartment | EC | gene rule | PMID
Alanyl aminopeptidase (cys-gly) | Cys-Gly + H2O → L-Cysteine + Glycine | cytosol | 3.4.13.18 | WP_037989923.1 or WP_083961901.1 or WP_083961969.1 | -
Cysteine desulfurase | L-Cysteine → L-Alanine + Sulfur | cytosol | - | WP_083961901.1 | -
Sulfate adenyltransferase | ATP + GTP + H2O + Sulfate → Adenosine 5'-phosphosulfate + GDP + Phosphate + Diphosphate | cytosol | 2.7.7.4 | WP_028875000.1 or (WP_028873748.1 and WP_037989079.1) | -
Adenylyl-sulfate kinase | Adenosine 5'-phosphosulfate + ATP → ADP + H+ + 3'-Phosphoadenylyl sulfate | cytosol | 2.7.1.25 | WP_083961897.1 or (WP_028873748.1 and WP_037989079.1) | -
Phosphoadenylyl-sulfate reductase (thioredoxin) | 3'-Phosphoadenylyl sulfate + Reduced thioredoxin → 2 H+ + Adenosine 3',5'-bisphosphate + Sulfite + Oxidized thioredoxin | cytosol | 1.8.4.8 | WP_028874232.1 or WP_028874819.1 | -
3',5'-bisphosphate nucleotidase | H2O + Adenosine 3',5'-bisphosphate → AMP + Phosphate | cytosol | 3.1.3.7 | - | -
Sulfite reductase  NADPH2 | 5 H+ + 3 NADPH + Sulfite → 3 H2O + Hydrogen sulfide + 3 NADP+ | cytosol | 1.8.1.2 | - | -
Cysteine synthase | O-Acetyl-L-serine + Hydrogen sulfide → Acetate + L-Cysteine + H+ | cytosol | 2.5.1.65 | WP_028873802.1 or WP_028874027.1 | -
Phosphoadenylyl-sulfate reductase (glutaredoxin) | Glutaredoxin (reduced) + 3'-Phosphoadenylyl sulfate → Glutaredoxin (oxidized) + 2 H+ + Adenosine 3',5'-bisphosphate + Sulfite | cytosol | 1.8.4.8 | WP_028874254.1 or WP_028874655.1 | -
Serine O-acetyltransferase | Acetyl-CoA + L-Serine ⇌ O-Acetyl-L-serine + CoA | cytosol | 2.3.1.30 | WP_028874173.1 or WP_028874368.1 | -
O-acetyl-L-serine sulfhydrylase | O-Acetyl-L-serine + Thiosulfate → Acetate + S-Sulfo-L-cysteine | cytosol | 2.5.1.47 | WP_028873802.1 or WP_083961995.1 | -

Subsystem: Cysteine Metabolism